Organism: Christensenella minuta DSM 22607, genome GCF_003628755.1 (Clostridia); 1 of 12 orthologous groups of one pathway present.

- RibF1, FAD synthase (COG0196; EC 2.7.7.2): B1H56_RS03440 (WP_066518967.1, 306 aa)
  FMN + ATP + H(+) = FAD + diphosphate
Not found in this genome: ribA (COG0807), gch3 (COG2429), ArfB (COG1402), RibD1 (COG0117), RibD2 (COG1985), RibB (COG0108), RibE (COG0054), RibC (COG0307), RibCA (COG1731), RifK (COG1339), RibL (COG0615)

Pathway or system: Riboflavin/FAD biosynthesis.
